# Pentose and glucuronate interconversions - Aureococcus anophagefferens
KEGG pathway aaf00040
Organism: Aureococcus anophagefferens (Eukaryotes > Protists > Stramenopiles > Pelagophytes)
Genes are placed on KEGG's reference pathway by orthology. The organism may not use every step.
Class: Metabolism > Carbohydrate metabolism

UDP-GlcA biosynthesis, myo-inositol => GlcA => UDP-GlcA (module M00994, complete in this genome):
1. myo-Inositol => D-Glucuronate. myo-Inositol + Oxygen <=> D-Glucuronate + H2O (R01184, EC 1.13.99.1). Catalysed by inositol oxygenase: AURANDRAFT_58690.
2. D-Glucuronate <=> D-Glucuronate 1-phosphate. ATP + D-Glucuronate <=> ADP + D-Glucuronate 1-phosphate (R01476, EC 2.7.1.43). Catalysed by glucuronokinase: AURANDRAFT_36465.
3. D-Glucuronate 1-phosphate <=> UDP-glucuronate. UTP + D-Glucuronate 1-phosphate <=> Diphosphate + UDP-glucuronate (R01381, EC 2.7.7.64). Catalysed by UDP-sugar pyrophosphorylase: AURANDRAFT_22705, AURANDRAFT_23667, AURANDRAFT_28944, AURANDRAFT_70780.

Further reactions:
- UDP-glucose <=> UDP-glucuronate. UDP-glucose + H2O + 2 NAD+ <=> UDP-glucuronate + 2 NADH + 2 H+ (R00286, EC 1.1.1.22). Catalysed by UDPglucose 6-dehydrogenase: AURANDRAFT_69716.
- D-Glucuronate <=> L-Gulonate. L-Gulonate + NADP+ <=> D-Glucuronate + NADPH + H+ (R01481, EC 1.1.1.2). Catalysed by alcohol dehydrogenase (NADP+): AURANDRAFT_13204, AURANDRAFT_21207, AURANDRAFT_27056, AURANDRAFT_30071, AURANDRAFT_33034, AURANDRAFT_4202, AURANDRAFT_4353, AURANDRAFT_59872.
- L-Xylulose <=> Xylitol. Xylitol + NADP+ <=> L-Xylulose + NADPH + H+ (R01904, EC 1.1.1.10). Catalysed by L-xylulose reductase: AURANDRAFT_29951, AURANDRAFT_30560.
- D-Xylulose <=> D-Xylulose 5-phosphate. ATP + D-Xylulose <=> ADP + D-Xylulose 5-phosphate (R01639, EC 2.7.1.17). Catalysed by xylulokinase: AURANDRAFT_1387.
- Digalacturonate => D-Galacturonate. Digalacturonate + H2O <=> 2 D-Galacturonate (R07413, EC 3.2.1.67). Catalysed by galacturan 1,4-alpha-galacturonidase: AURANDRAFT_36645.
- D-Glucose 1-phosphate => UDP-glucose. UTP + D-Glucose 1-phosphate <=> Diphosphate + UDP-glucose (R00289, EC 2.7.7.64, 2.7.7.9). Catalysed by UTP--glucose-1-phosphate uridylyltransferase: AURANDRAFT_25732; UDP-sugar pyrophosphorylase: AURANDRAFT_22705, AURANDRAFT_23667, AURANDRAFT_28944, AURANDRAFT_70780.
- D-Xylose => D-Xylonolactone. D-Xylose + NADP+ <=> D-Xylonolactone + NADPH + H+ (R01430, EC 1.1.1.179). Catalysed by dihydrodiol dehydrogenase / D-xylose 1-dehydrogenase (NADP): AURANDRAFT_18834, AURANDRAFT_20106, AURANDRAFT_72519.
- Pectate => D-Galacturonate. Pectate + H2O <=> D-Galacturonate + Pectate (R01982, EC 3.2.1.67). Catalysed by galacturan 1,4-alpha-galacturonidase: AURANDRAFT_36645.
- D-Ribulose 5-phosphate <=> D-Xylulose 5-phosphate (R01529, EC 5.1.3.1). Catalysed by ribulose-phosphate 3-epimerase: RPE2 (AURANDRAFT_59005).
- D-Ribulose <=> D-Ribulose 5-phosphate. ATP + D-Ribulose <=> ADP + D-Ribulose 5-phosphate (R01526, EC 2.7.1.47). Catalysed by D-ribulokinase: AURANDRAFT_58986; D-ribulokinase: AURANDRAFT_29217.

Modules complete in this genome:
- UDP-GlcA biosynthesis, myo-inositol => GlcA => UDP-GlcA (M00994)
